Organism: Bacteroides coprosuis DSM 18011. Proteins placed by automatic annotation (unreviewed entries).

Other members. Genes: lspA (Bcop_1404, F3ZPE2)

Pathway: lipoprotein biosynthesis (signal peptide cleavage) (protein modification) in Bacteroides coprosuis DSM 18011.
